Organism: Homo sapiens

Components:
- SLC22A6 (Solute carrier family 22 member 6, UniProt Q4U2R8)
- SLC38A7 (Sodium-coupled neutral amino acid transporter 7, UniProt Q9NVC3)

hu.MAP: huMAP3_03473.1
Evidence: machine learning method evidence used in automatic assertion (ECO:0008004)

Complex: Predicted complex SLC22A6-SLC38A7
Complex Portal accession: CPX-15191